L-homocysteine biosynthesis in Actinoplanes derwentensis

Class: Amino-acid biosynthesis. Proteins placed by automatic annotation (unreviewed entries).

Sub-pathway: L-homocysteine from S-adenosyl-L-homocysteine
Step 1 of 1: adenosylhomocysteinase (EC 3.13.2.1). Genes: ahcY (SAMN04489716_6263, A0A1H2CMU4)
  S-adenosyl-L-homocysteine + H2O = L-homocysteine + adenosine [RHEA:21708]
